Transport, Outer Membrane Porin in Arcobacter nitrofigilis DSM 7299
Subsystem of EMBL GEMs Arcobacter nitrofigilis DSM 7299, a genome-scale metabolic model of Arcobacter nitrofigilis DSM 7299. It holds 55 reactions and 2 genes.
The model file names no subsystems; reactions are grouped by the subsystem or pathway that their identifiers have in BiGG, VMH, KEGG or MetaCyc, so a group may be only a fragment of its pathway.

1. LalaDgluMdap (tripeptide) transport via diffusion (extracellular to periplasm) (3PEPTtex)
   L-alanine-D-glutamate-meso-2,6-diaminoheptanedioate [extracellular space] ⇌ L-alanine-D-glutamate-meso-2,6-diaminoheptanedioate [periplasm]

2. O-Acetyl-L-serine transport via diffusion (extracellular to periplasm) (ACSERtex)
   O-Acetyl-L-serine [extracellular space] ⇌ O-Acetyl-L-serine [periplasm]

3. Acetate transport via diffusion (extracellular to periplasm) (ACtex)
   Acetate [extracellular space] ⇌ Acetate [periplasm]
   Genes: WP_013134555.1

4. Adenine transport via diffusion (extracellular to periplasm) (ADEtex)
   Adenine [extracellular space] ⇌ Adenine [periplasm]

5. GlcNAc-anhMurNAc transport via diffusion (extracellular to periplasm) (ANHGMtex)
   N-Acetyl-D-glucosamine(anhydrous)N-Acetylmuramic acid [extracellular space] ⇌ N-Acetyl-D-glucosamine(anhydrous)N-Acetylmuramic acid [periplasm]

6. Arsenite transport via diffusion (extracellular to periplasm) (ASO3tex)
   Arsenite [extracellular space] ⇌ Arsenite [periplasm]

7. L-aspartate transport via diffusion (extracellular to periplasm) (ASPtex)
   L-Aspartate [extracellular space] ⇌ L-Aspartate [periplasm]

8. Butyrate transport via diffusion (extracellular to periplasm) (BUTtex)
   Butyrate (n-C4:0) [extracellular space] ⇌ Butyrate (n-C4:0) [periplasm]
   Genes: WP_013134555.1

9. Calcium (Ca+2) transport via diffusion (extracellular to periplasm) (CA2tex), EC 3.6.3.8
   Calcium [extracellular space] ⇌ Calcium [periplasm]
   Genes: WP_013134555.1

10. Cadmium (Cd+2) transport via diffusion (extracellular to periplasm) (CD2tex)
   Cadmium [extracellular space] ⇌ Cadmium [periplasm]
   Genes: WP_013134555.1

11. Choline transport via diffusion (extracellular to periplasm) (CHLtex)
   Choline [extracellular space] ⇌ Choline [periplasm]

12. Chloride (Cl-1) transport via diffusion (extracellular to periplasm) (CLtex)
   Chloride [extracellular space] ⇌ Chloride [periplasm]
   Genes: WP_013134555.1

13. CO2 transport via diffusion (extracellular to periplasm) (CO2tex)
   CO2 [extracellular space] ⇌ CO2 [periplasm]
   Genes: WP_013134555.1

14. Cobalt (Co+2) transport via diffusion (extracellular to periplasm) (COBALT2tex)
   Co2+ [extracellular space] ⇌ Co2+ [periplasm]
   Genes: WP_013134555.1

15. Copper (Cu+2) transport via diffusion (extracellular to periplasm) (CU2tex)
   Cu2+ [extracellular space] ⇌ Cu2+ [periplasm]
   Genes: WP_013134555.1

16. Ethanol transport via diffusion (extracellular to periplasm) (ETOHtex)
   Ethanol [extracellular space] ⇌ Ethanol [periplasm]
   Genes: WP_013134555.1

17. Iron (II) transport via diffusion (extracellular to periplasm) (FE2tex)
   Fe2+ [extracellular space] ⇌ Fe2+ [periplasm]
   Genes: WP_013134555.1

18. Iron (III) transport via diffusion (extracellular to periplasm) (FE3tex)
   Fe3+ [extracellular space] ⇌ Fe3+ [periplasm]
   Genes: WP_013134555.1

19. Formate transport via diffusion (extracellular to periplasm) (FORtex)
   Formate [extracellular space] ⇌ Formate [periplasm]
   Genes: WP_013134555.1

20. D-glucuronat transport via diffusion (extracellular to periplasm) (GLCURtex)
   D-Glucuronate [extracellular space] ⇌ D-Glucuronate [periplasm]
   Genes: WP_013134555.1

21. Glycerol transport via diffusion (extracellular to periplasm) (GLYCtex)
   Glycerol [extracellular space] ⇌ Glycerol [periplasm]
   Genes: WP_013134555.1

22. Glycine transport via diffusion (extracellular to periplasm) (GLYtex)
   Glycine [extracellular space] ⇌ Glycine [periplasm]

23. H2O transport via diffusion (extracellular to periplasm) (H2Otex)
   H2O [extracellular space] ⇌ H2O [periplasm]
   Genes: WP_013134555.1 or WP_013136132.1 (can also be spontaneous)

24. H2s transport via diffusion (extracellular to periplasm) (H2Stex)
   Hydrogen sulfide [extracellular space] ⇌ Hydrogen sulfide [periplasm]

25. Hydrogen transport via diffusion (extracellular to periplasm) (H2tex)
   H2 [extracellular space] ⇌ H2 [periplasm]
   Genes: WP_013134555.1

26. L-histidine transport via diffusion (extracellular to periplasm) (HIStex)
   L-Histidine [extracellular space] ⇌ L-Histidine [periplasm]

27. Proton transport via diffusion (extracellular to periplasm) (Htex)
   H+ [extracellular space] ⇌ H+ [periplasm]
   Genes: WP_013134555.1

28. Hypoxanthine transport via diffusion (extracellular to periplasm) (HYXNtex)
   Hypoxanthine [extracellular space] ⇌ Hypoxanthine [periplasm]
   Genes: WP_013134555.1

29. L-isoleucine transport via diffusion (extracellular to periplasm) (ILEtex)
   L-Isoleucine [extracellular space] ⇌ L-Isoleucine [periplasm]
   Genes: WP_013134555.1

30. Potassium transport via diffusion (extracellular to periplasm) (Ktex)
   Potassium [extracellular space] ⇌ Potassium [periplasm]
   Genes: WP_013134555.1

31. L-alanyl-L-glutamate transport via diffusion (extracellular to periplasm) (LALALGLUtex)
   L-alanine-L-glutamate [extracellular space] ⇌ L-alanine-L-glutamate [periplasm]

32. L-leucine transport via diffusion (extracellular to periplasm) (LEUtex)
   L-Leucine [extracellular space] ⇌ L-Leucine [periplasm]
   Genes: WP_013134555.1

33. L-lysine transport via diffusion (extracellular to periplasm) (LYStex)
   L-Lysine [extracellular space] ⇌ L-Lysine [periplasm]
   Genes: WP_013134555.1

34. Methanol transport via diffusion (extracellular to periplasm) (MEOHtex)
   Methanol [extracellular space] ⇌ Methanol [periplasm]
   Genes: WP_013134555.1

35. L-methionine transport via diffusion (extracellular to periplasm) (METtex)
   L-Methionine [extracellular space] ⇌ L-Methionine [periplasm]

36. Magnesium (Mg+2) transport via diffusion (extracellular to periplasm) (MG2tex)
   Magnesium [extracellular space] ⇌ Magnesium [periplasm]
   Genes: WP_013134555.1

37. Manganese (Mn+2) transport via diffusion (extracellular to periplasm) (MNtex)
   Mn2+ [extracellular space] ⇌ Mn2+ [periplasm]
   Genes: WP_013134555.1

38. Molybdate transport via diffusion (extracellular to periplasm) (MOBDtex)
   Molybdate [extracellular space] ⇌ Molybdate [periplasm]
   Genes: WP_013134555.1

39. Sodium transport via diffusion (extracellular to periplasm) (NAtex)
   Sodium [extracellular space] ⇌ Sodium [periplasm]
   Genes: WP_013134555.1

40. Ammonia transport via diffusion (extracellular to periplasm) (NH4tex)
   Ammonium [extracellular space] ⇌ Ammonium [periplasm]
   Genes: WP_013134555.1 (can also be spontaneous)

41. Nickel transport via diffusion (extracellular to periplasm) (NI2tex)
   Nickel [extracellular space] ⇌ Nickel [periplasm]
   Genes: WP_013134555.1

42. Nitrite transport via diffusion (extracellular to periplasm) (NO2tex)
   Nitrite [extracellular space] ⇌ Nitrite [periplasm]
   Genes: WP_013134555.1

43. Nitrate transport via diffusion (extracellular to periplasm) (NO3tex)
   Nitrate [extracellular space] ⇌ Nitrate [periplasm]
   Genes: WP_013134555.1

44. Phosphate transport via diffusion (extracellular to periplasm) (PItex)
   Phosphate [extracellular space] ⇌ Phosphate [periplasm]
   Genes: WP_013134555.1

45. Propionate transport via diffusion (PPAtex)
   Propionate (n-C3:0) [extracellular space] ⇌ Propionate (n-C3:0) [periplasm]
   Genes: WP_013134555.1

46. L-proline transport via diffusion (extracellular to periplasm) (PROtex)
   L-Proline [extracellular space] ⇌ L-Proline [periplasm]

47. Putrescine transport via diffusion (extracellular to periplasm) (PTRCtex)
   Putrescine [extracellular space] ⇌ Putrescine [periplasm]

48. Pyruvate transport via diffusion (extracellular to periplasm) (PYRtex)
   Pyruvate [extracellular space] ⇌ Pyruvate [periplasm]
   Genes: WP_013134555.1

49. Sulfite transport via diffusion (extracellular to periplasm) (SO3tex)
   Sulfite [extracellular space] ⇌ Sulfite [periplasm]
   Genes: WP_013134555.1

50. Sulfate transport via diffusion (extracellular to periplasm) (SO4tex)
   Sulfate [extracellular space] ⇌ Sulfate [periplasm]
   Genes: WP_013134555.1

51. Tartrate transport via diffusion (extracellular to periplasm) (TARTRtex)
   L-tartrate [extracellular space] ⇌ L-tartrate [periplasm]

52. Taurine transport via diffusion (extracellular to periplasm) (TAURtex)
   Taurine [extracellular space] ⇌ Taurine [periplasm]
   Genes: WP_013134555.1

53. Thiosulfate transport via diffusion (extracellular to periplasm) (TSULtex)
   Thiosulfate [extracellular space] ⇌ Thiosulfate [periplasm]
   Genes: WP_013134555.1

54. L-valine transport via diffusion (extracellular to periplasm) (VALtex)
   L-Valine [extracellular space] ⇌ L-Valine [periplasm]
   Genes: WP_013134555.1

55. Zinc (Zn+2) transport via diffusion (extracellular to periplasm) (Zn2tex)
   Zinc [extracellular space] ⇌ Zinc [periplasm]
   Genes: WP_013134555.1